Uracil degradation via oxidative pathway in Rhodococcus erythropolis PR4

Class: Pyrimidine metabolism. Proteins placed by automatic annotation (unreviewed entries).

Sub-pathway: malonate and urea from uracil
Step 2 of 3: barbiturase (EC 3.5.2.1). Genes: bar (RER_58820, C0ZV96)
  barbiturate + H2O = 3-oxo-3-ureidopropanoate [RHEA:18653]
